A KEGG organism pathway
Organism: Xanthomonas cerealis (Prokaryotes > Bacteria > other Gammaproteobacteria > Xanthomonas)
Genes are placed on KEGG's reference pathway by orthology. The organism may not use every step.
Only part of this genome's gene assignments is listed here.

Reactions
- D-Galactonate => 2-Dehydro-3-deoxy-D-galactonate. D-Galactonate <=> 2-Dehydro-3-deoxy-D-galactonate + H2O (R03033, EC 4.2.1.6). Catalysed by galactonate dehydratase: dgoD (KHA79_08040).
- 2-Dehydro-3-deoxy-6-phospho-D-galactonate => D-Glyceraldehyde 3-phosphate. 2-Dehydro-3-deoxy-6-phospho-D-galactonate <=> Pyruvate + D-Glyceraldehyde 3-phosphate (R01064, EC 4.1.2.21). Catalysed by 2-dehydro-3-deoxyphosphogalactonate aldolase: KHA79_08045.
- alpha-D-Glucose <=> alpha-D-Glucose 6-phosphate. ATP + alpha-D-Glucose <=> ADP + alpha-D-Glucose 6-phosphate (R01786, EC 2.7.1.2). Catalysed by glucokinase: KHA79_12075.
- Galactan => D-Galactose. Galactan + H2O <=> D-Galactose + Galactan (R01105, EC 3.2.1.23). Catalysed by beta-galactosidase: KHA79_17505.
- D-Glucose 1-phosphate <=> UDP-glucose. UTP + D-Glucose 1-phosphate <=> Diphosphate + UDP-glucose (R00289, EC 2.7.7.9). Catalysed by UTP--glucose-1-phosphate uridylyltransferase: galU (KHA79_10755).

This pathway is Galactose metabolism - Xanthomonas cerealis.
KEGG pathway xcs00052
Class: Metabolism > Carbohydrate metabolism

Modules complete in this genome
- Galactonate degradation, De Ley-Doudoroff pathway, galactonate => glycerate-3P (M00552)
